Organism: Aspergillus tubingensis CBS 134.48. Proteins placed by automatic annotation (unreviewed entries).

Sub-pathway: L-glutamate from 2-oxoglutarate and L-glutamine (NAD(+) route)
Step 1 of 1: glutamate synthase (NADH) (EC 1.4.1.14). Genes: ASPTUDRAFT_192663 (A0A1L9MZF3)
  2 L-glutamate + NAD(+) = L-glutamine + 2-oxoglutarate + NADH + H(+) [RHEA:13753]

Pathway: L-glutamate biosynthesis via GLT pathway (amino-acid biosynthesis) in Aspergillus tubingensis CBS 134.48.
